Purine nucleoside salvage in Asanoa ferruginea

Class: Purine metabolism. Proteins placed by automatic annotation (unreviewed entries).

Member: purine-nucleoside phosphorylase (EC 2.4.2.1). Genes: DFJ67_0895 (A0A3D9ZMS8)
  a purine D-ribonucleoside + phosphate = a purine nucleobase + alpha-D-ribose 1-phosphate [RHEA:19805]
